Type IV secretion system in Aromatoleum aromaticum EbN1

Genome GCF_000025965.1 (Betaproteobacteria); 10 of 18 orthologous groups present.

- VirB1, Type IV secretion system lytic transglycosylase VirB1 (COG6031): EBN1_RS06865 (WP_085938651.1, 182 aa)
- VirB2, Type IV secretion/DNA transfer system pilin VirB2/TrbC (COG3838): EBN1_RS21880 (WP_011255082.1, 141 aa)
- VirB4, Type IV secretion system ATPase VirB4 (COG3451): EBN1_RS01145 (WP_011236077.1, 950 aa), EBN1_RS06770 (WP_011237188.1, 962 aa), EBN1_RS18740 (WP_011239555.1, 852 aa), EBN1_RS20990 (WP_011254819.1, 815 aa), EBN1_RS21890 (WP_011255080.1, 845 aa)
- VirB9, Type IV secretion/DNA transfer system protein VirB9/TraO/TrbG/CagX (COG3504): EBN1_RS21900 (WP_011255078.1, 298 aa)
- VirB10, Type IV secretion/DNA transfer system protein VirB10/TraF (COG2948): EBN1_RS21910 (WP_011255076.1, 462 aa)
- VirD4, Type IV secretion/DNA transfer system ATPase VirD4/TraG/TraD (COG3505): EBN1_RS01095 (WP_083782921.1, 711 aa), EBN1_RS06855 (WP_011237203.1, 718 aa), EBN1_RS21090 (WP_011254799.1, 568 aa), EBN1_RS22085 (WP_011255047.1, 634 aa)
- TraF, Type IV secretion/DNA transfer system protease TraF (COG4959): EBN1_RS18750 (WP_011239557.1, 196 aa), EBN1_RS20975 (WP_162014375.1, 188 aa), EBN1_RS22080 (WP_011255048.1, 179 aa)
- TrbD, Type IV secretion/DNA transfer system protein TrbD, VirB3/TrbD family (COG5268): EBN1_RS21885 (WP_011255081.1, 103 aa)
- TrbF, Type IV secretion/DNA transfer system protein TrbF, VirB8/TrbF family (COG3701): EBN1_RS21895 (WP_011255079.1, 261 aa)
- TrbL, Type IV secretion/DNA transfer system protein TrbL, VirB6//TrbL family (COG3846): EBN1_RS00310 (WP_011235917.1, 534 aa), EBN1_RS21925 (WP_011255073.1, 548 aa)
Not found in this genome: VirB3 (COG3702), VirB5 (COG6032), VirB6 (COG3704), VirB7 (COG6033), VirB8 (COG3736), VirB11 (COG0630), VirD2 (COG3843), VirJ (COG3946)
